# Secondary metabolism > betaines > glycinebetaine biosynthesis > betaine-aldehyde dehydrogenase

Organism: Actinidia chinensis
Source: MapMan bin assignment (PLAZA 5.0)

Genes assigned to this bin (1):
- Actinidia04957

Identifier: 9.3.1.2
Parent bin: Secondary metabolism > betaines > glycinebetaine biosynthesis
